A KEGG organism pathway
Organism: Tsuneonella flava (Prokaryotes > Bacteria > Alphaproteobacteria > Tsuneonella)
Projected from a reference pathway through KEGG orthologs, so not all of it need apply to this organism.

## Reaction sequence 1
(1) Pyruvate => (S)-2-Acetolactate. (S)-2-Acetolactate + CO2 <=> 2 Pyruvate (R00226, EC 2.2.1.6). Catalysed by acetolactate synthase I/II/III large subunit: IDJ81_08720, ilvB (IDJ81_10960); acetolactate synthase I/III small subunit: ilvN (IDJ81_10965).
(2) (S)-2-Acetolactate <=> 3-Hydroxy-3-methyl-2-oxobutanoic acid (R05071, EC 1.1.1.86). Catalysed by ketol-acid reductoisomerase: ilvC (IDJ81_10970).
(3) 3-Hydroxy-3-methyl-2-oxobutanoic acid <=> (R)-2,3-Dihydroxy-3-methylbutanoate. (R)-2,3-Dihydroxy-3-methylbutanoate + NADP+ <=> 3-Hydroxy-3-methyl-2-oxobutanoic acid + NADPH + H+ (R04440, EC 1.1.1.86). Catalysed by ketol-acid reductoisomerase: ilvC.
- Alternative to steps 2-3: (S)-2-Acetolactate => (R)-2,3-Dihydroxy-3-methylbutanoate. (R)-2,3-Dihydroxy-3-methylbutanoate + NADP+ <=> (S)-2-Acetolactate + NADPH + H+ (R04439, EC 1.1.1.86). Catalysed by ketol-acid reductoisomerase: ilvC.
(4) (R)-2,3-Dihydroxy-3-methylbutanoate => 3-Methyl-2-oxobutanoic acid. (R)-2,3-Dihydroxy-3-methylbutanoate <=> 3-Methyl-2-oxobutanoic acid + H2O (R04441, EC 4.2.1.9). Catalysed by dihydroxy-acid dehydratase: ilvD (IDJ81_11530).
(5) 3-Methyl-2-oxobutanoic acid => L-Valine. L-Valine + 2-Oxoglutarate <=> 3-Methyl-2-oxobutanoic acid + L-Glutamate (R01214, EC 2.6.1.42). Catalysed by branched-chain amino acid aminotransferase: IDJ81_04190, IDJ81_09135.
(6) New starting compound: 2-Oxobutanoate => (S)-2-Aceto-2-hydroxybutanoate. Pyruvate + 2-Oxobutanoate <=> (S)-2-Aceto-2-hydroxybutanoate + CO2 (R08648, EC 2.2.1.6). Catalysed by acetolactate synthase I/II/III large subunit: IDJ81_08720, ilvB; acetolactate synthase I/III small subunit: ilvN.
(7) (S)-2-Aceto-2-hydroxybutanoate <=> (R)-3-Hydroxy-3-methyl-2-oxopentanoate (R05069, EC 1.1.1.86). Catalysed by ketol-acid reductoisomerase: ilvC.
(8) (R)-3-Hydroxy-3-methyl-2-oxopentanoate <=> (R)-2,3-Dihydroxy-3-methylpentanoate. (R)-2,3-Dihydroxy-3-methylpentanoate + NADP+ <=> (R)-3-Hydroxy-3-methyl-2-oxopentanoate + NADPH + H+ (R05068, EC 1.1.1.86). Catalysed by ketol-acid reductoisomerase: ilvC.
(9) (R)-2,3-Dihydroxy-3-methylpentanoate => (S)-3-Methyl-2-oxopentanoic acid. (R)-2,3-Dihydroxy-3-methylpentanoate <=> (S)-3-Methyl-2-oxopentanoic acid + H2O (R05070, EC 4.2.1.9). Catalysed by dihydroxy-acid dehydratase: ilvD.
(10) (S)-3-Methyl-2-oxopentanoic acid => L-Isoleucine. L-Isoleucine + 2-Oxoglutarate <=> (S)-3-Methyl-2-oxopentanoic acid + L-Glutamate (R02199, EC 2.6.1.42). Catalysed by branched-chain amino acid aminotransferase: IDJ81_04190, IDJ81_09135.

## Reaction sequence 2
(1) 3-Methyl-2-oxobutanoic acid + Acetyl-CoA => alpha-Isopropylmalate. alpha-Isopropylmalate + CoA <=> Acetyl-CoA + 3-Methyl-2-oxobutanoic acid + H2O (R01213, EC 2.3.3.13). Catalysed by 2-isopropylmalate synthase: leuA (IDJ81_10980).
(2) alpha-Isopropylmalate <=> (2R,3S)-3-Isopropylmalate. alpha-Isopropylmalate <=> 2-Isopropylmaleate + H2O (R03968, EC 4.2.1.33). Catalysed by 3-isopropylmalate/(R)-2-methylmalate dehydratase large subunit: leuC (IDJ81_04535); 3-isopropylmalate/(R)-2-methylmalate dehydratase small subunit: leuD (IDJ81_04520). Then: (2R,3S)-3-Isopropylmalate <=> 2-Isopropylmaleate + H2O (R04001, EC 4.2.1.33). Catalysed by 3-isopropylmalate/(R)-2-methylmalate dehydratase large subunit: leuC; 3-isopropylmalate/(R)-2-methylmalate dehydratase small subunit: leuD.
(3) (2R,3S)-3-Isopropylmalate => 4-Methyl-2-oxopentanoate. (2R,3S)-3-Isopropylmalate + NAD+ <=> (2S)-2-Isopropyl-3-oxosuccinate + NADH + H+ (R04426, EC 1.1.1.85). Catalysed by 3-isopropylmalate dehydrogenase: leuB (IDJ81_05755). Then: 4-Methyl-2-oxopentanoate + CO2 <=> (2S)-2-Isopropyl-3-oxosuccinate (R01652). Non-enzymatic.

## Reaction sequence 3 (genes listed for only part of it)
(1) Pyruvate => (R)-2-Methylmalate. Reaction R07399. No gene is listed for this step.
(2) (R)-2-Methylmalate => 2-Methylmaleate. (R)-2-Methylmalate <=> 2-Methylmaleate + H2O (R03896, EC 4.2.1.35). Catalysed by 3-isopropylmalate/(R)-2-methylmalate dehydratase large subunit: leuC; 3-isopropylmalate/(R)-2-methylmalate dehydratase small subunit: leuD.
(3) 2-Methylmaleate => D-erythro-3-Methylmalate. 2-Methylmaleate + H2O <=> D-erythro-3-Methylmalate (R03898, EC 4.2.1.35). Catalysed by 3-isopropylmalate/(R)-2-methylmalate dehydratase large subunit: leuC; 3-isopropylmalate/(R)-2-methylmalate dehydratase small subunit: leuD.
(4) D-erythro-3-Methylmalate => 2-Oxobutanoate. 2-Oxobutanoate + CO2 + NADH + H+ <=> D-erythro-3-Methylmalate + NAD+ (R00994, EC 1.1.1.85). Catalysed by 3-isopropylmalate dehydrogenase: leuB.

## Further reactions
- L-Threonine => 2-Oxobutanoate. L-Threonine <=> 2-Oxobutanoate + Ammonia (R00996, EC 4.3.1.19). Catalysed by threonine dehydratase: IDJ81_07585, IDJ81_12730.
- 3-Methyl-2-oxobutanoic acid => L-Valine. L-Valine + H2O + NAD+ <=> 3-Methyl-2-oxobutanoic acid + Ammonia + NADH + H+ (R01434, EC 1.4.1.9). Catalysed by leucine dehydrogenase: IDJ81_08645.
- (S)-3-Methyl-2-oxopentanoic acid => L-Isoleucine. L-Isoleucine + NAD+ + H2O <=> (S)-3-Methyl-2-oxopentanoic acid + Ammonia + NADH + H+ (R02196, EC 1.4.1.9). Catalysed by leucine dehydrogenase: IDJ81_08645.
- L-Leucine <=> 4-Methyl-2-oxopentanoate. L-Leucine + H2O + NAD+ <=> 4-Methyl-2-oxopentanoate + Ammonia + NADH + H+ (R01088, EC 1.4.1.9). Catalysed by leucine dehydrogenase: IDJ81_08645.
- L-Leucine <=> 4-Methyl-2-oxopentanoate. L-Leucine + 2-Oxoglutarate <=> 4-Methyl-2-oxopentanoate + L-Glutamate (R01090, EC 2.6.1.42). Catalysed by branched-chain amino acid aminotransferase: IDJ81_04190, IDJ81_09135.

Name of this pathway: Valine, leucine and isoleucine biosynthesis - Tsuneonella flava
KEGG pathway tfv00290
Class: Metabolism > Amino acid metabolism

## Modules complete in this genome
- Valine/isoleucine biosynthesis, pyruvate => valine / 2-oxobutanoate => isoleucine (M00019)
- Isoleucine biosynthesis, threonine => 2-oxobutanoate => isoleucine (M00570)
- Leucine biosynthesis, 2-oxoisovalerate => 2-oxoisocaproate (M00432)
